Phosphatidylethanolamine biosynthesis in Thalassovita litoralis

Class: Phospholipid metabolism. Proteins placed by automatic annotation (unreviewed entries).

Sub-pathway: phosphatidylethanolamine from CDP-diacylglycerol
Step 2 of 2: phosphatidylserine decarboxylase (EC 4.1.1.65). Genes: psd (SAMN06265173_10397, A0A521BL62)
  a 1,2-diacyl-sn-glycero-3-phospho-L-serine + H(+) = a 1,2-diacyl-sn-glycero-3-phosphoethanolamine + CO2 [RHEA:20828]
